methylhalides biosynthesis (plants)

Organism: Amborella trichopoda
Source: AmborellaCyc enzyme list, placed on PMN pathways by enzyme name (computationally predicted pathway/genome database)

Identifier: PWY-6730
Synonyms: biogenesis of methylhalides (plants)
Pathway class: Other Biosynthesis
Evidence in the reference record: computational

Summary (from the reference record of this pathway):
In recent years the destruction of the ozone layer due to the action of halogen radicals and its negative effects on earth has occupied scientific and popular imagination. Methyl halides from biogenic emissions are the main transporters of halogen radicals from the atmosphere to stratosphere. Of the halides, methyl chloride is the most abundant and is released from specific fungi and plants and by the burning of biomass. methyl bromide, which was extensively used as a soil fumigant and is known to strongly deplete stratospheric ozone, has been prohibited in recent times, but is produced by some marine organisms. methyl iodide has lesser half life that methyl chloride and methyl bromide but is known to affect the formation of marine aerosol formation and cloud condensation nuclei [PMID 10508052]. The anthropogenic, marine and terrestrial biogenic sources of halides are known [PMID 11791711, 10508052], but the mechanisms of biosynthesis are poorly understood. The enzymes involved are halide ion methyltransferase (HMT) and halide/thiol methyltransferase (HTMT). Several flowering plant families are involved in the formation of methyl halides [PMID 2371563, 7721844].

Steps:
1. S-adenosyl-L-methionine + chloride => S-adenosyl-L-homocysteine + methyl chloride (EC 2.1.1.165; RXN-11267)
   no enzyme is linked to this step in the database
2. S-adenosyl-L-methionine + iodide => S-adenosyl-L-homocysteine + methyl iodide (EC 2.1.1.165; RXN-11241)
   enzyme: halide ion methyltransferase, encoded by V1.0_SCAFFOLD00066.124
3. S-adenosyl-L-methionine + bromide => S-adenosyl-L-homocysteine + methyl bromide (EC 2.1.1.165; RXN-11268)
   no enzyme is linked to this step in the database
   follows step 1

Genes (1): V1.0_SCAFFOLD00066.124
